One subsystem of AGORA2 Pseudoramibacter alactolyticus ATCC 23263, a genome-scale metabolic model of Pseudoramibacter alactolyticus ATCC 23263, version 2.01: 7 reactions and 12 genes.
Reactions are grouped by the subsystem they have in other AGORA2 strains.

1. Alanine Racemase, EC 5.1.1.1
   L-alanine <=> D-alanine  (cytoplasm)
   Genes: 887929.3.1200.peg

2. D-alanine--D-alanine ligase (EC 6.3.2.4)
   2 D-alanine + ATP => ADP + D-Alanyl-D-alanine + H+ + phosphate  (cytoplasm)

3. N-Acetyl-L-Aspartate Amidohydrolase, EC 3.5.1.15
   N-acetyl-L-aspartate(2-) + H2O => Acetate + L-aspartate  (cytoplasm)
   Genes: g.3589.peg.1525

4. Argininosuccinate Synthase, EC 6.3.4.5
   L-aspartate + ATP + L-citrulline => AMP + N(omega)-(L-Arginino)succinate + H+ + Diphosphate  (cytoplasm)
   Genes: 887929.3.246_23.peg

5. Argininosuccinate Lyase, EC 4.3.2.1
   N(omega)-(L-Arginino)succinate <=> L-arginine + Fumarate  (cytoplasm)
   Genes: 887929.3.247_26.peg or 887929.3.673_25.peg

6. L-aspartase, EC 4.3.1.1
   L-aspartate => Fumarate + Ammonium  (cytoplasm)
   Genes: 887929.3.peg.1904 or 887929.3.peg.1905 or 887929.3.peg.2326

7. Aspartate Transaminase, EC 2.6.1.1
   2-Oxoglutarate + L-aspartate <=> L-glutamate + Oxaloacetate  (cytoplasm)
   Genes: 887929.3.1390.peg or 887929.3.1757.peg or 887929.3.37.peg or 887929.3.675.peg

Genes: 887929.3.1200.peg, 887929.3.247_26.peg, 887929.3.673_25.peg, 887929.3.246_23.peg, 887929.3.peg.1904, 887929.3.peg.1905, 887929.3.peg.2326, 887929.3.1390.peg, 887929.3.1757.peg, 887929.3.37.peg, 887929.3.675.peg, g.3589.peg.1525

Subsystem: Alanine and aspartate metabolism